superpathway of ergosterol biosynthesis I in Chlorella ohadii
Subsystem of Chlorella Ohadii GEM (fayazsoleymani/c_ohadii_GEM), a genome-scale metabolic model of Chlorella ohadii. It holds 3 reactions and 3 genes.
The model file names no subsystems; reactions are grouped by the subsystem or pathway that their identifiers have in BiGG, VMH, KEGG or MetaCyc, so a group may be only a fragment of its pathway.

- 4alpha-carboxy-4beta-methyl-5alpha-cholesta-8,24-dien-3beta-ol [endoplasmicReticulum] + NAD+ [endoplasmicReticulum] + 1.0623e-05 prot_KAI7837673.1 [0] => 3-dehydro-4-methylzymosterol [endoplasmicReticulum] + NADH [endoplasmicReticulum] + CO2 [endoplasmicReticulum]. 3beta-hydroxysteroid dehydrogenase / C4-decarboxylase;3beta-hydroxysteroid dehydrogenase/C4-decarboxylase (EC 1.1.1.418), encoded by KAI7837736.1.
- 3 oxygen [endoplasmicReticulum] + 3 Red-NADPH-Hemoprotein-Reductases [endoplasmicReticulum] + lanosterol [endoplasmicReticulum] + 0.000215241 prot_KAI7839845.1 [0] => 4,4-dimethyl-5-alpha-cholesta-8,14,24-trien-3-beta-ol [endoplasmicReticulum] + H+ [endoplasmicReticulum] + 4 H2O [endoplasmicReticulum] + 3 Ox-NADPH-Hemoprotein-Reductases [endoplasmicReticulum] + formate [endoplasmicReticulum]. lanosterol 14a-demethylase;lanosterol 14alpha-demethylase (EC 1.14.14.154), encoded by KAI7840258.1. KEGG R05640.
- H+ [endoplasmicReticulum] + NADH-P-OR-NOP [endoplasmicReticulum] + 2 (2E,6E)-farnesyl diphosphate [endoplasmicReticulum] + 2.07335e-06 prot_KAI7845082.1 [0] => squalene [endoplasmicReticulum] + 2 diphosphate [endoplasmicReticulum] + NAD-P-OR-NOP [endoplasmicReticulum]. squalene synthase (EC 2.5.1.21), encoded by KAI7843282.1. KEGG R06223.

Genes: KAI7837736.1, KAI7840258.1, KAI7843282.1